One subsystem of EMBL GEMs Thermosyntropha lipolytica DSM 11003, a genome-scale metabolic model of Thermosyntropha lipolytica DSM 11003: 3 reactions and 2 genes.
The model file names no subsystems; reactions are grouped by the subsystem or pathway that their identifiers have in BiGG, VMH, KEGG or MetaCyc, so a group may be only a fragment of its pathway.

1. Glycolate oxidase, EC 1.1.3.15
   Glycolate + O2 => Glyoxylate + Hydrogen peroxide  (cytosol)
   Genes: WP_073092330.1

2. Glyoxylate oxidase
   Glyoxylate + H2O + NAD+ => 2 H+ + NADH + Oxalate  (cytosol)

3. Serine-glyoxilate aminotransferase, EC 2.6.1.45
   Glyoxylate + L-Serine <=> Glycine + Hydroxypyruvate  (cytosol)
   Genes: WP_073093313.1

Genes: WP_073092330.1, WP_073093313.1

Subsystem: Glyoxylate and dicarboxylate metabolism